Selenocompound metabolism - Rothia amarae
KEGG pathway rama00450
Organism: Rothia amarae (Prokaryotes > Bacteria > Actinomycetota > Rothia)
The steps and any description are KEGG's general ones. This genome's genes are matched to them by orthology.
Only part of this genome's gene assignments is listed here.
Class: Metabolism > Metabolism of other amino acids

Reactions:
L-Selenocysteine => L-Alanine + Hydrogen selenide. L-Selenocysteine + Reduced acceptor <=> Hydrogen selenide + L-Alanine + Acceptor (R03599, EC 4.4.1.16). Catalysed by cysteine desulfurase / selenocysteine lyase: sufS (IDM48_08630).
Selenate => Adenylyl selenate. ATP + Selenate <=> Diphosphate + Adenylyl selenate (R04929, EC 2.7.7.4). Catalysed by sulfate adenylyltransferase subunit 1: IDM48_05570; sulfate adenylyltransferase subunit 2: IDM48_05565.
L-Selenocysteine => L-Selenocystathionine. O-Phosphorylhomoserine + L-Selenocysteine <=> L-Selenocystathionine + Orthophosphate (R04944, EC 2.5.1.48). Catalysed by cystathionine gamma-synthase: IDM48_09545.
Selenohomocysteine => L-Selenomethionine. Selenohomocysteine + 5-Methyltetrahydropteroyltri-L-glutamate <=> L-Selenomethionine + Tetrahydropteroyltri-L-glutamate (R09365, EC 2.1.1.14). Catalysed by 5-methyltetrahydropteroyltriglutamate--homocysteine methyltransferase: metE (IDM48_00365).
L-Selenomethionine => Selenomethionyl-tRNA(Met). ATP + L-Selenomethionine + tRNA(Met) <=> AMP + Diphosphate + Selenomethionyl-tRNA(Met) (R04773, EC 6.1.1.10). Catalysed by methionyl-tRNA synthetase: IDM48_05000.
L-Selenocysteine => L-Selenocystathionine. O-Succinyl-L-homoserine + L-Selenocysteine <=> L-Selenocystathionine + Succinate (R04946, EC 2.5.1.48). Catalysed by cystathionine gamma-synthase: IDM48_09545.
Selenite => Hydrogen selenide. Hydrogen selenide + 3 NADP+ + 3 H2O <=> Selenite + 3 NADPH + 5 H+ (R03596, EC 1.8.1.9). Catalysed by thioredoxin reductase (NADPH): trxB (IDM48_00035).
Methylselenic acid => Methaneselenol. 2 NADPH + 2 H+ + Methylselenic acid <=> 2 NADP+ + 2 H2O + Methaneselenol (R09372, EC 1.8.1.9). Catalysed by thioredoxin reductase (NADPH): trxB.
